1,6-anhydro-N-acetylmuramate degradation in Amedibacterium intestinale

Class: Amino-sugar metabolism. Proteins placed by automatic annotation (unreviewed entries).

Member: anhydro-N-acetylmuramic acid kinase (EC 2.7.1.170). Genes: anmK (Aargi30884_21720, A0A6N4TKI2)
  1,6-anhydro-N-acetyl-beta-muramate + ATP + H2O = N-acetyl-D-muramate 6-phosphate + ADP + H(+) [RHEA:24952]
